L-tryptophan biosynthesis in Dictyobacter aurantiacus

Class: Amino-acid biosynthesis. Proteins placed by automatic annotation (unreviewed entries).

Sub-pathway: L-tryptophan from chorismate
Step 1 of 5: anthranilate synthase (EC 4.1.3.27). Genes: trpE (KDAU_04590, A0A401Z8D6)
  chorismate + L-glutamine = anthranilate + pyruvate + L-glutamate + H(+) [RHEA:21732]
Step 2 of 5: anthranilate phosphoribosyltransferase (EC 2.4.2.18). Genes: trpD (KDAU_04610, A0A401Z8G3)
  N-(5-phospho-beta-D-ribosyl)anthranilate + diphosphate = 5-phospho-alpha-D-ribose 1-diphosphate + anthranilate [RHEA:11768]
Step 4 of 5: indole-3-glycerol-phosphate synthase (EC 4.1.1.48); phosphoribosylanthranilate isomerase (EC 5.3.1.24). Genes: trpC (KDAU_04620, A0A401Z8H0)
  1-(2-carboxyphenylamino)-1-deoxy-D-ribulose 5-phosphate + H(+) = (1S,2R)-1-C-(indol-3-yl)glycerol 3-phosphate + CO2 + H2O [RHEA:23476]
  N-(5-phospho-beta-D-ribosyl)anthranilate = 1-(2-carboxyphenylamino)-1-deoxy-D-ribulose 5-phosphate [RHEA:21540]
Step 5 of 5: tryptophan synthase (EC 4.2.1.20). Genes: trpB1 (KDAU_04630, A0A401Z8E9), trpA_1 (KDAU_04640, A0A401Z8G6), trpA_2 (KDAU_53500, A0A401ZMC1), trpB_1 (KDAU_53510, A0A401ZMF5), trpB_2 (KDAU_72840, A0A401ZSV1)
  (1S,2R)-1-C-(indol-3-yl)glycerol 3-phosphate + L-serine = D-glyceraldehyde 3-phosphate + L-tryptophan + H2O [RHEA:10532]
